A KEGG organism pathway
Organism: Primulina huaijiensis (Eukaryotes > Plants > Eudicots > African violet family)
Projected from a reference pathway through KEGG orthologs, so not all of it need apply to this organism.
Only part of this genome's gene assignments is listed here.

Reaction sequence 1
Step 1: Oxaloacetate + Acetyl-CoA <=> Citrate. Citrate + CoA <=> Acetyl-CoA + H2O + Oxaloacetate (R00351, EC 2.3.3.1). Catalysed by citrate synthase: 140957375, 140964813, 140972831, 140977650.
Step 2: Citrate <=> Isocitrate. Citrate <=> cis-Aconitate + H2O (R01325, EC 4.2.1.3). Catalysed by aconitate hydratase: 140964171, 140973926, 140976624. Then: Isocitrate <=> cis-Aconitate + H2O (R01900, EC 4.2.1.3). Catalysed by aconitate hydratase: 140964171, 140973926, 140976624. Alternatively: Citrate <=> Isocitrate (R01324, EC 4.2.1.3). Catalysed by aconitate hydratase: 140964171, 140973926, 140976624.
Step 3: Isocitrate => 2-Oxoglutarate. Isocitrate + NADP+ <=> Oxalosuccinate + NADPH + H+ (R01899, EC 1.1.1.42). Catalysed by isocitrate dehydrogenase: 140960368, 140962455, 140963786, 140970952, 140986705. Then: Oxalosuccinate <=> 2-Oxoglutarate + CO2 (R00268, EC 1.1.1.42). Catalysed by isocitrate dehydrogenase: 140960368, 140962455, 140963786, 140970952, 140986705. Alternatively: Isocitrate + NADP+ <=> 2-Oxoglutarate + CO2 + NADPH + H+ (R00267, EC 1.1.1.42). Catalysed by isocitrate dehydrogenase: 140960368, 140962455, 140963786, 140970952, 140986705. Alternatively: Isocitrate + NAD+ <=> 2-Oxoglutarate + CO2 + NADH + H+ (R00709, EC 1.1.1.41). Catalysed by isocitrate dehydrogenase (NAD+): 140962400, 140985235, 140986035, 140987555, 140991570.

Reaction sequence 2
Step 1: Pyruvate + Thiamin diphosphate => 2-(alpha-Hydroxyethyl)thiamine diphosphate. Pyruvate + Thiamin diphosphate <=> 2-(alpha-Hydroxyethyl)thiamine diphosphate + CO2 (R00014, EC 1.2.4.1). Catalysed by pyruvate dehydrogenase E1 component subunit alpha: 140959499, 140979295, 140981481, 140983561; pyruvate dehydrogenase E1 component subunit beta: 140967407, 140988611, 140988963.
Step 2: 2-(alpha-Hydroxyethyl)thiamine diphosphate + Enzyme N6-(lipoyl)lysine <=> [Dihydrolipoyllysine-residue acetyltransferase] S-acetyldihydrolipoyllysine + Thiamin diphosphate (R03270, EC 1.2.4.1). Catalysed by pyruvate dehydrogenase E1 component subunit alpha: 140959499, 140979295, 140981481, 140983561; pyruvate dehydrogenase E1 component subunit beta: 140967407, 140988611, 140988963.
Step 3: [Dihydrolipoyllysine-residue acetyltransferase] S-acetyldihydrolipoyllysine <=> Acetyl-CoA + Enzyme N6-(dihydrolipoyl)lysine. Acetyl-CoA + Enzyme N6-(dihydrolipoyl)lysine <=> CoA + [Dihydrolipoyllysine-residue acetyltransferase] S-acetyldihydrolipoyllysine (R02569, EC 2.3.1.12). Catalysed by pyruvate dehydrogenase E2 component (dihydrolipoyllysine-residue acetyltransferase): 140961943, 140971654, 140979743, 140981216, 140982804, 140986091, 140986704, 140989696, 140991630.
Alternative to steps 1-3: Pyruvate => Acetyl-CoA. Pyruvate + CoA + NAD+ <=> Acetyl-CoA + CO2 + NADH + H+ (R00209, EC 1.2.1.104). Catalysed by pyruvate dehydrogenase E1 component subunit alpha: 140959499, 140979295, 140981481, 140983561; pyruvate dehydrogenase E1 component subunit beta: 140967407, 140988611, 140988963; dihydrolipoyl dehydrogenase: 140961397, 140966949, 140987959; pyruvate dehydrogenase E2 component (dihydrolipoyllysine-residue acetyltransferase): 140961943, 140971654, 140979743, 140981216, 140982804, 140986091, 140986704, 140989696, 140991630.
Step 4: Enzyme N6-(dihydrolipoyl)lysine <=> Enzyme N6-(lipoyl)lysine. Enzyme N6-(dihydrolipoyl)lysine + NAD+ <=> Enzyme N6-(lipoyl)lysine + NADH + H+ (R07618, EC 1.8.1.4). Catalysed by dihydrolipoyl dehydrogenase: 140961397, 140966949, 140987959.

Reaction sequence 3
Step 1: Acetyl-CoA + Oxaloacetate <=> Citrate. Reaction R00351 (140957375, 140964813, 140972831, 140977650), as in step 1 of reaction sequence 1.
Step 2: Citrate <=> Isocitrate. Reaction R01325 (140964171, 140973926, 140976624), as in step 2 of reaction sequence 1. Then: Reaction R01900 (140964171, 140973926, 140976624), as in step 2 of reaction sequence 1. Alternatively: Reaction R01324 (140964171, 140973926, 140976624), as in step 2 of reaction sequence 1.
Step 3: Isocitrate => 2-Oxoglutarate. Reaction R01899 (140960368, 140962455, 140963786, 140970952, 140986705), as in step 3 of reaction sequence 1. Then: Reaction R00268 (140960368, 140962455, 140963786, 140970952, 140986705), as in step 3 of reaction sequence 1. Alternatively: Reaction R00267 (140960368, 140962455, 140963786, 140970952, 140986705), as in step 3 of reaction sequence 1. Alternatively: Reaction R00709 (140962400, 140985235, 140986035, 140987555, 140991570), as in step 3 of reaction sequence 1.
Step 4: 2-Oxoglutarate + Enzyme N6-(lipoyl)lysine => [Dihydrolipoyllysine-residue succinyltransferase] S-succinyldihydrolipoyllysine. 2-Oxoglutarate + Thiamin diphosphate <=> 3-Carboxy-1-hydroxypropyl-ThPP + CO2 (R00621, EC 1.2.4.2). Catalysed by 2-oxoglutarate dehydrogenase E1 component: 140956492, 140960271. Then: 3-Carboxy-1-hydroxypropyl-ThPP + Enzyme N6-(lipoyl)lysine <=> [Dihydrolipoyllysine-residue succinyltransferase] S-succinyldihydrolipoyllysine + Thiamin diphosphate (R03316, EC 1.2.4.2). Catalysed by 2-oxoglutarate dehydrogenase E1 component: 140956492, 140960271. Alternatively: 2-Oxoglutarate + Enzyme N6-(lipoyl)lysine <=> [Dihydrolipoyllysine-residue succinyltransferase] S-succinyldihydrolipoyllysine + CO2 (R01700, EC 1.2.4.2). Catalysed by 2-oxoglutarate dehydrogenase E1 component: 140956492, 140960271.
Step 5: [Dihydrolipoyllysine-residue succinyltransferase] S-succinyldihydrolipoyllysine <=> Succinyl-CoA + Enzyme N6-(dihydrolipoyl)lysine. Succinyl-CoA + Enzyme N6-(dihydrolipoyl)lysine <=> CoA + [Dihydrolipoyllysine-residue succinyltransferase] S-succinyldihydrolipoyllysine (R02570, EC 2.3.1.61). Catalysed by 2-oxoglutarate dehydrogenase E2 component (dihydrolipoamide succinyltransferase): 140971506.
Step 6: Enzyme N6-(dihydrolipoyl)lysine <=> Enzyme N6-(lipoyl)lysine. Reaction R07618 (140961397, 140966949, 140987959), as in step 4 of reaction sequence 2.
Step 7: Succinyl-CoA <=> Succinate. GTP + Succinate + CoA <=> GDP + Orthophosphate + Succinyl-CoA (R00432, EC 6.2.1.4). Catalysed by succinyl-CoA synthetase alpha subunit: 140982857, 140990714; succinyl-CoA synthetase beta subunit: 140990436, 140991124. Alternatively: ITP + Succinate + CoA <=> IDP + Orthophosphate + Succinyl-CoA (R00727, EC 6.2.1.4). Catalysed by succinyl-CoA synthetase alpha subunit: 140982857, 140990714; succinyl-CoA synthetase beta subunit: 140990436, 140991124.
Step 8: Succinate <=> Fumarate. Quinone + Succinate <=> Hydroquinone + Fumarate (R02164, EC 1.3.5.1). Catalysed by succinate dehydrogenase (ubiquinone) flavoprotein subunit: 140970554, 140986502; succinate dehydrogenase (ubiquinone) iron-sulfur subunit: 140963662, 140971098.
Step 9: Fumarate <=> (S)-Malate. (S)-Malate <=> Fumarate + H2O (R01082, EC 4.2.1.2). Catalysed by fumarate hydratase, class II: 140961657.
Step 10: (S)-Malate <=> Oxaloacetate. (S)-Malate + NAD+ <=> Oxaloacetate + NADH + H+ (R00342, EC 1.1.1.37). Catalysed by malate dehydrogenase: 140963345, 140966215, 140972015, 140978536; malate dehydrogenase: 140959464, 140959778, 140969708, 140972901, 140975559, 140985497, 140987538.

Further reactions
Acetyl-CoA + Oxaloacetate <=> Citrate. ATP + Citrate + CoA <=> ADP + Orthophosphate + Acetyl-CoA + Oxaloacetate (R00352, EC 2.3.3.8). Catalysed by ATP citrate (pro-S)-lyase: 140961577, 140974750, 140980956, 140981511, 140986539.
Oxaloacetate => Phosphoenolpyruvate. ATP + Oxaloacetate <=> ADP + Phosphoenolpyruvate + CO2 (R00341, EC 4.1.1.49). Catalysed by phosphoenolpyruvate carboxykinase (ATP): 140962137, 140963319, 140970879.

The pathway described above: Citrate cycle (TCA cycle) - Primulina huaijiensis
KEGG pathway phua00020
Class: Metabolism > Carbohydrate metabolism

Modules complete in this genome
Citrate cycle, first carbon oxidation, oxaloacetate => 2-oxoglutarate (M00010)
Gluconeogenesis, oxaloacetate => fructose-6P (M00003)
Pyruvate oxidation, pyruvate => acetyl-CoA (M00307)
